MapMan bin: Protein biosynthesis > organelle machinery > mitochondrial ribosome > large ribosomal subunit proteome > component mtRPL28
Species: Actinidia chinensis
Database: MapMan bin assignment (PLAZA 5.0)
Identifier: 17.7.1.1.25
Parent bin: Protein biosynthesis > organelle machinery > mitochondrial ribosome > large ribosomal subunit proteome

Genes assigned to this bin (2):
- Actinidia13417
- Actinidia13302
